Organism: Homo sapiens
Evidence: text mining, prediction, high-throughput screens or automatic expansion of pathway diagrams; not curated as such by hand

Text-mined or predicted regulation:
- CCNB1 (G2/mitotic-specific cyclin-B1) acts on [this gene product] [REACH, RLIMS-P, Sparser; PMID 20526282, 24814761, 27418942, 27738316, 27927753]
- BIRC2 (Baculoviral IAP repeat-containing protein 2) acts on [this gene product] [REACH, Sparser; PMID 24261825]
- EGFR (Epidermal growth factor receptor) acts on [this gene product] [REACH; PMID 32081857]
- RPS6KB2 (Ribosomal protein S6 kinase beta-2) acts on [this gene product] [REACH; PMID 28301598]
- KLF2 (Krueppel-like factor 2) induces transcription of [this gene product] [ExTRI; PMID 15718498, 18599869]
- NR1I3 (Nuclear receptor subfamily 1 group I member 3) induces transcription of [this gene product] [ExTRI, GEREDB; PMID 16799968, 19433268]
- ATF5 (Cyclic AMP-dependent transcription factor ATF-5) induces transcription of [this gene product] [GEREDB; PMID 20495567]
- BARX1 (Homeobox protein BarH-like 1) induces transcription of [this gene product] [ExTRI; PMID 11359793]
- BMAL2 (Basic helix-loop-helix ARNT-like protein 2) induces transcription of [this gene product] [ExTRI; PMID 17848551]
- CLOCK (Circadian locomoter output cycles protein kaput) induces transcription of [this gene product] [ExTRI; PMID 17848551]
- HBP1 (HMG box-containing protein 1) induces transcription of [this gene product] [ExTRI, ReMap, DoRothEA confidence D; PMID 22108005]
- HSF1 (Heat shock factor protein 1) induces transcription of [this gene product] [ExTRI; PMID 18599869]
- IRF4 (Interferon regulatory factor 4) induces transcription of [this gene product] [ExTRI; PMID 23926303]
- NKX3-1 (Homeobox protein Nkx-3.1) induces transcription of [this gene product] [ExTRI; PMID 16799968]
- NR1H4 (Bile acid receptor) induces transcription of [this gene product] [ExTRI; PMID 24041925]
- SP3 (Transcription factor Sp3) induces transcription of [this gene product] [ExTRI; PMID 17198743]
- STAT2 (Signal transducer and activator of transcription 2) induces transcription of [this gene product] [GEREDB; PMID 19609277]
- VSX1 (Visual system homeobox 1) induces transcription of [this gene product] [ExTRI; PMID 23872918]
- XBP1 (X-box-binding protein 1) induces transcription of [this gene product] [ExTRI; PMID 21423203]
- Transcription factors without a cited paper, each regulates transcription of [this gene product]: BCLAF1, SMARCA4, TAF1, TAF7 [ENCODE-proximal]; CEBPA, FOXA1, HNF4A [PAZAR, DoRothEA confidence D]; E2F7, SMAD5 [ReMap, DoRothEA confidence D]; MYC [ARACNe-GTEx, RegNetwork, TRED, DoRothEA confidence D]
- Phosphorylation at Ser64 by CCNB1 [REACH; PMID 27418942]; MAPK9 [Sparser; PMID 27738316]
- Phosphorylation at Ser121 by CDK1 [REACH, Sparser; PMID 24814761]
- Phosphorylation at Ser159 by CDK1 [REACH, Sparser; PMID 24814761]; BIRC2 [REACH, Sparser; PMID 24261825]; EGFR [REACH; PMID 32081857]
- Phosphorylation at Thr163 by MAPK9 [Sparser; PMID 25324174, 29551131]; CDK1 [RLIMS-P; PMID 27738316]; [this gene product] [REACH; PMID 28350129]; RPS6KB2 [REACH; PMID 28301598]

Target: MCL1
Identifier: Q07820
Protein name: Induced myeloid leukemia cell differentiation protein Mcl-1